AGORA2 Paeniclostridium sordellii R32921: Terpenoid backbone biosynthesis
Organism: Paeniclostridium sordellii R32921
15 reactions and 11 genes.
Reactions are grouped by the subsystem they have in other AGORA2 strains.

1. Dehydrosqualene desaturase (EC 1.14.99.-) (DHSQLD), EC 1.3.8.2
   Dehydrosqualene + 3 FAD → 4,4-Diaponeurosporene + 3 FADH2  (cytoplasm)
   Genes: Paeniclostridium_sordellii_R32921__.RAST.CDS.3144
   MetaNetX MNXR28330

2. 1-deoxy-D-xylulose 5-phosphate synthase (DXPS), EC 4.1.3.37
   Glyceraldehyde 3-phosphate + H+ + Pyruvate → CO2 + 1-deoxy-D-xylulose 5-phosphate  (cytoplasm)
   Genes: Paeniclostridium_sordellii_R32921__.RAST.CDS.203 or Paeniclostridium_sordellii_R32921__.RAST.CDS.755
   MetaNetX MNXR55306

3. 1-deoxy-D-xylulose reductoisomerase, reversible (DXPRIr), EC 1.1.1.267
   1-deoxy-D-xylulose 5-phosphate + H+ + NADPH ⇌ 2-C-methyl-D-erythritol 4-phosphate + NADP+  (cytoplasm)
   Genes: Paeniclostridium_sordellii_R32921__.RAST.CDS.486
   MetaNetX MNXR1818

4. 2-C-methyl-D-erythritol 4-phosphate cytidylyltransferase (MEPCT), EC 2.7.7.60
   2-C-methyl-D-erythritol 4-phosphate + CTP + H+ → 4-(cytidine 5-diphospho)-2-C-methyl-D-erythritol + Diphosphate  (cytoplasm)
   Genes: Paeniclostridium_sordellii_R32921__.RAST.CDS.31
   MetaNetX MNXR69431

5. 4-(cytidine 5-diphospho)-2-C-methyl-D-erythritol kinase (CDPMEK), EC 2.7.1.148
   4-(cytidine 5-diphospho)-2-C-methyl-D-erythritol + ATP → 2-phospho-4-(cytidine 5-diphospho)-2-C-methyl-D-erythritol + ADP + H+  (cytoplasm)
   Genes: Paeniclostridium_sordellii_R32921__.RAST.CDS.3177
   MetaNetX MNXR1102

6. 2-C-methyl-D-erythritol 2,4-cyclodiphosphate synthase (MECDPS), EC 4.6.1.12
   2-phospho-4-(cytidine 5-diphospho)-2-C-methyl-D-erythritol → 2-C-methyl-D-erythritol 2,4-cyclodiphosphate + CMP  (cytoplasm)
   Genes: Paeniclostridium_sordellii_R32921__.RAST.CDS.30
   MetaNetX MNXR3474

7. 2C-methyl-D-erythritol 2,4 cyclodiphosphate dehydratase (MECDPDH2), EC 1.17.7.1
   2-C-methyl-D-erythritol 2,4-cyclodiphosphate + NADH → 1-hydroxy-2-methyl-2-(E)-butenyl 4-diphosphate + H2O + NAD+  (cytoplasm)
   Genes: Paeniclostridium_sordellii_R32921__.RAST.CDS.488
   MetaNetX MNXR55700

8. 1-hydroxy-2-methyl-2-(E)-butenyl 4-diphosphate reductase (dmpp) (DMPPS), EC 1.17.1.2
   1-hydroxy-2-methyl-2-(E)-butenyl 4-diphosphate + H+ + NADH → Dimethylallyl diphosphate + H2O + NAD+  (cytoplasm)
   Genes: Paeniclostridium_sordellii_R32921__.RAST.CDS.1187
   MetaNetX MNXR68731

9. 4-hydroxy-3-methylbut-2-enyl diphosphate reductase (NADP), reversible (DMPPS2r), EC 1.17.1.2
   1-hydroxy-2-methyl-2-(E)-butenyl 4-diphosphate + H+ + NADPH ⇌ Dimethylallyl diphosphate + H2O + NADP+  (cytoplasm)
   Genes: Paeniclostridium_sordellii_R32921__.RAST.CDS.1187
   MetaNetX MNXR71767

10. 1-hydroxy-2-methyl-2-(E)-butenyl 4-diphosphate reductase (ipdp) (IPDPS), EC 1.17.1.2
   1-hydroxy-2-methyl-2-(E)-butenyl 4-diphosphate + H+ + NADH → H2O + Isopentenyl diphosphate + NAD+  (cytoplasm)
   Genes: Paeniclostridium_sordellii_R32921__.RAST.CDS.1187
   MetaNetX MNXR55660

11. geranylgeranyltranstransferase (GGTT), EC 2.5.1.81
   2-trans,6-trans,10-trans-geranylgeranyl diphosphate(3-) + Isopentenyl diphosphate → all-trans-Pentaprenyl diphosphate + Diphosphate  (cytoplasm)
   Genes: Paeniclostridium_sordellii_R32921__.RAST.CDS.2751 or Paeniclostridium_sordellii_R32921__.RAST.CDS.2672
   MetaNetX MNXR71442

12. trans-pentaprenyltranstransferase (PPTT), EC 2.5.1.90
   Isopentenyl diphosphate + all-trans-Pentaprenyl diphosphate → all-trans-Hexaprenyl diphosphate + Diphosphate  (cytoplasm)
   Genes: Paeniclostridium_sordellii_R32921__.RAST.CDS.2751 or Paeniclostridium_sordellii_R32921__.RAST.CDS.2672
   MetaNetX MNXR74519

13. trans-hexaprenyltranstransferase (HEXTT), EC 2.5.1.30
   all-trans-Hexaprenyl diphosphate + Isopentenyl diphosphate → all-trans-Heptaprenyl diphosphate + Diphosphate  (cytoplasm)
   Genes: (Paeniclostridium_sordellii_R32921__.RAST.CDS.2751 or Paeniclostridium_sordellii_R32921__.RAST.CDS.2672) and unknown gene
   MetaNetX MNXR69238

14. all-trans-Heptaprenyltransferase (HETT), EC 2.5.1.90
   all-trans-Heptaprenyl diphosphate + Isopentenyl diphosphate → all-trans-Octaprenyl diphosphate + Diphosphate  (cytoplasm)
   MetaNetX MNXR74518

15. isopentenyl-diphosphateNAD(P)+ oxidoreductase (IPDPS2), EC 1.17.1.2
   1-hydroxy-2-methyl-2-(E)-butenyl 4-diphosphate + H+ + NADPH → H2O + Isopentenyl diphosphate + NADP+  (cytoplasm)
   Genes: Paeniclostridium_sordellii_R32921__.RAST.CDS.1187
   MetaNetX MNXR57060